Organism: Asparagus officinalis
Source: MapMan bin assignment (PLAZA 5.0)

Genes assigned to this bin (1):
- evm.TU.AsparagusV1_10.1882.V1.1

MapMan bin: External stimuli response > temperature > heat response > monogalactosyldiacylglycerol lipase (HIL1)
Identifier: 26.4.2.2
Parent bin: External stimuli response > temperature > heat response
